# Myxococcus landrumensis SCHIC003

Carbohydrate-active enzymes of this genome, by CAZy family (locus or protein name [GenBank protein]).
Taxonomy ID: 2813577
Lineage: cellular organisms; Bacteria; Pseudomonadati; Myxococcota; Myxococcia; Myxococcales; Cystobacterineae; Myxococcaceae; Myxococcus
Glycoside Hydrolases (GH) in 50 proteins; GlycosylTransferases (GT) in 74 proteins; Polysaccharide Lyases (PL) in 9 proteins; Carbohydrate Esterases (CE) in 5 proteins; Auxiliary Activitys (AA) in 1 proteins; Carbohydrate-Binding Modules (CBM) in 28 proteins

GH1
  JY572_32675 [QSQ13064.1]
GH3
  JY572_31315 (NagZ) [QSQ12803.1]
GH5
  JY572_07345 [QSQ18169.1]
  JY572_17230 [QSQ17674.1]
GH13
  JY572_05470 [QSQ15521.1]
  JY572_05390 [QSQ15508.1]
  JY572_18105 (TreY) [QSQ17829.1]
  JY572_05385 (TreS) [QSQ15507.1]
GH13+CBM20
  JY572_37250 [QSQ13907.1]
GH15
  JY572_26450 [QSQ11915.1]
  JY572_28700 [QSQ12320.1]
GH16
  JY572_29475 [QSQ12466.1]
GH16+CBM61
  JY572_13900 [QSQ17079.1]
GH18
  JY572_13155 [QSQ18242.1]
  JY572_17525 [QSQ17719.1]
GH20
  JY572_31140 [QSQ12769.1]
GH23
  JY572_03755 [QSQ15211.1]
  JY572_32340 [QSQ13000.1]
  JY572_07180 [QSQ15831.1]
  JY572_01235 [QSQ14746.1]
  JY572_25605 [QSQ11760.1]
  JY572_04060 [QSQ15270.1]
  JY572_08935 [QSQ16154.1]
  JY572_03875 [QSQ15234.1]
GH23+CBM50+CBM50+CBM50
  JY572_35595 [QSQ13606.1]
GH44
  JY572_26945 [QSQ12009.1]
GH45
  JY572_16475 [QSQ17534.1]
GH46
  JY572_20010 [QSQ10731.1]
GH57
  JY572_09380 [QSQ16234.1]
GH77
  JY572_31980 [QSQ12932.1]
  JY572_24000 [QSQ11464.1]
GH88
  JY572_34720 [QSQ13444.1]
GH102
  JY572_27625 [QSQ12123.1]
GH123
  JY572_11260 [QSQ16578.1]
GH140
  JY572_15970 [QSQ17450.1]
GH171
  JY572_07800 [QSQ15945.1]
GH186
  JY572_12550 [QSQ16823.1]
GH191
  JY572_34195 [QSQ13344.1]
GHnc
  JY572_27575 [QSQ12113.1]
GT1
  JY572_08645 [QSQ16099.1]
  JY572_35920 [QSQ13663.1]
  JY572_19250 [QSQ18026.1]
  JY572_25150 [QSQ11673.1]
GT2
  JY572_35130 [QSQ13518.1]
  JY572_37290 [QSQ13915.1]
  JY572_21085 [QSQ10925.1]
  JY572_21170 [QSQ10940.1]
  JY572_22130 [QSQ11120.1]
  JY572_21105 [QSQ10929.1]
  JY572_26955 [QSQ12010.1]
  JY572_10115 [QSQ16370.1]
  JY572_15540 [QSQ17380.1]
  JY572_35370 [QSQ13566.1]
  JY572_30350 [QSQ12633.1]
  JY572_12560 (MdoH) [QSQ16825.1]
  JY572_04200 [QSQ15295.1]
  JY572_00745 [QSQ14660.1]
  JY572_04325 [QSQ15318.1]
  JY572_12750 [QSQ16859.1]
  JY572_21100 [QSQ10928.1]
  JY572_27000 [QSQ12017.1]
GT2+GT2+GT4
  JY572_01265 [QSQ18094.1]
GT4
  JY572_09705 [QSQ16294.1]
  JY572_26985 [QSQ12014.1]
  JY572_03320 [QSQ15130.1]
  JY572_28270 [QSQ12239.1]
  JY572_21155 [QSQ10937.1]
  JY572_33240 (BshA) [QSQ13167.1]
  JY572_00775 [QSQ14665.1]
  JY572_09700 [QSQ16293.1]
  JY572_21140 [QSQ10935.1]
  JY572_26965 [QSQ12011.1]
  JY572_29890 [QSQ12546.1]
  JY572_16835 [QSQ17600.1]
  JY572_21135 [QSQ10934.1]
  JY572_12735 [QSQ16857.1]
  JY572_21160 [QSQ10938.1]
  JY572_09215 [QSQ16202.1]
  JY572_28275 [QSQ12240.1]
  JY572_37470 [QSQ13949.1]
  JY572_01290 (fragment) [QSQ18096.1]
  JY572_21125 [QSQ18349.1]
  JY572_21145 [QSQ18350.1]
  JY572_00780 [QSQ14666.1]
  JY572_03325 [QSQ15131.1]
  JY572_22775 [QSQ11242.1]
  JY572_21120 [QSQ10932.1]
GT4+GT2
  JY572_01275 [QSQ14752.1]
  JY572_01280 [QSQ18095.1]
GT4+GT4
  JY572_37465 [QSQ13948.1]
GT5
  JY572_19830 (GlgA) [QSQ10698.1]
GT9
  JY572_00805 (fragment) [QSQ14671.1]
GT19
  JY572_00750 (LpxB) [QSQ14661.1]
GT20
  JY572_20320 [QSQ10784.1]
GT21
  JY572_00355 [QSQ14587.1]
GT26
  JY572_26940 [QSQ12008.1]
GT28
  JY572_36040 (MurG) [QSQ13686.1]
GT30
  JY572_00770 [QSQ14664.1]
GT35
  JY572_34845 [QSQ13467.1]
GT51
  JY572_12365 (PbpC) [QSQ16789.1]
  JY572_34345 [QSQ13374.1]
  JY572_30210 (MtgA) [QSQ18461.1]
  JY572_38965 [QSQ18567.1]
GT87
  JY572_25265 [QSQ11694.1]
GT119
  JY572_36035 (FtsW) [QSQ13685.1]
  JY572_11210 (RodA) [QSQ18219.1]
GT121
  JY572_09220 [QSQ16203.1]
GTnc
  JY572_37275 [QSQ13912.1]
  JY572_15595 (fragment) [QSQ18263.1]
  JY572_04270 [QSQ15307.1]
PL9
  JY572_33480 [QSQ13210.1]
PL12
  JY572_10985 [QSQ18216.1]
PL20
  JY572_38805 [QSQ14196.1]
PLnc
  JY572_37205 [QSQ13900.1]
  JY572_09440 [QSQ16245.1]
  JY572_29620 [QSQ12495.1]
  JY572_40405 [QSQ14489.1]
  JY572_09110 [QSQ16182.1]
  JY572_16770 [QSQ17588.1]
CE1
  JY572_26610 [QSQ11947.1]
CE2
  JY572_24590 [QSQ11572.1]
CE9
  JY572_31105 (NagA) [QSQ12762.1]
CE11
  JY572_39975 [QSQ14411.1]
CEnc+CBM8
  JY572_18865 [QSQ18310.1]
AA10
  JY572_09670 [QSQ16287.1]
CBM4+GH6
  JY572_13300 [QSQ16961.1]
CBM5+GH18
  JY572_31150 [QSQ12771.1]
CBM8+GH18
  JY572_17465 [QSQ17709.1]
CBM12+GH18
  JY572_36820 [QSQ13831.1]
  JY572_31100 [QSQ12761.1]
CBM13
  JY572_28360 [QSQ12257.1]
  JY572_06465 [QSQ15704.1]
  JY572_36960 [QSQ13856.1]
CBM21+CBM21
  JY572_33710 [QSQ13250.1]
CBM32
  JY572_01820 [QSQ14854.1]
  JY572_09905 [QSQ16332.1]
CBM48+GH13
  JY572_18100 (GlgX) [QSQ17828.1]
  JY572_37335 [QSQ13924.1]
  JY572_31900 [QSQ18486.1]
  JY572_23915 (TreZ) [QSQ11448.1]
  JY572_37240 [QSQ13905.1]
  JY572_05375 (GlgB) [QSQ15505.1]
CBM50
  JY572_24340 [QSQ11529.1]
  JY572_09355 [QSQ16230.1]
  JY572_40115 [QSQ14436.1]
  JY572_13085 [QSQ16922.1]
  JY572_02025 [QSQ14887.1]
CBM63
  JY572_04800 [QSQ15401.1]
CBMnc+CBMnc+CBMnc+CBMnc
  JY572_06530 [QSQ15717.1]